EMBL GEMs Clostridium akagii DSM 12554: Energy Metabolism
Organism: Clostridium akagii DSM 12554
5 reactions and 9 genes.
The model file names no subsystems; reactions are grouped by the subsystem or pathway that their identifiers have in BiGG, VMH, KEGG or MetaCyc, so a group may be only a fragment of its pathway.

reaction | equation | compartment | EC | gene rule | PMID
Quinon:iron(III) oxidoreductase | 2 Fe3+ [extracellular space] + Ubiquinol [cytosol] → 2 Fe2+ [extracellular space] + 2 H+ [extracellular space] + Ubiquinone [cytosol] | several | - | - | -
NAD:FAD oxidoreductase | FADH2 + 2 NAD+ + Ferredoxin (reduced form 4:2) ⇌ FAD + 2 NADH + Ferredoxin (oxidized form 4:2) | cytosol | - | (WP_026882939.1 and WP_084156481.1) or (WP_026884184.1 and WP_026884185.1) | -
NADH dehydrogenase | 3 H+ [cytosol] + NADH [cytosol] + Ubiquinone [cytosol] → NAD+ [cytosol] + 2 H+ [extracellular space] + Ubiquinol [cytosol] | several | - | WP_026881814.1 or WP_026883172.1 | -
Rubredoxin oxidoreductase | NADH + 2 Rubredoxin oxidized → H+ + NAD+ + 2 Rubredoxin reduced | cytosol | - | WP_026883985.1 and WP_084156336.1 | -
Rubredoxin oxygen reductase | 4 H+ + O2 + 4 Rubredoxin reduced → 2 H2O + 4 Rubredoxin oxidized | cytosol | - | WP_026882815.1 and WP_084156336.1 | -

Genes: WP_026882939.1, WP_084156481.1, WP_026884184.1, WP_026884185.1, WP_026881814.1, WP_026883172.1, WP_026883985.1, WP_084156336.1, WP_026882815.1